# 476647 targets

Organism: Arabidopsis lyrata
Source: PlantRegMap
Method: promoter motif matches that lie in conserved elements or pass the FunTFBS conservation filter

Targets with a functional binding site (FunTFBS) (134):
944141, 949566, 926235, 493211, 928623, 905233, 935577, 483708, 934520, 497379, 951580, 942118, 939212, 487085, 485911, 483843, 491944, 931381, 919374, 490179, 490690, 487521, 940242, 914847, 484728,
911475, 482876, 323459, 481277, 938123, 481856, 490017, 492440, 475826, 943791, 939358, 481612, 943763, 935186, 928513, 486545, 495016, 486240, 471124, 490419, 487834, 312525, 476133, 890595, 915258,
932186, 940372, 329112, 325028, 482935, 945626, 488533, 918162, 478007, 321906, 491290, 496828, 486946, 311286, 491638, 483350, 479016, 321182, 491210, 487833, 476774, 935405, 487710, 494260, 496763,
483394, 944105, 484333, 917774, 946470, 315769, 337565, 493181, 482896, 477991, 938176, 355149, 334085, 483083, 493210, 474109, 482874, 476723, 933819, 475358, 494127, 476776, 349378, 494254, 470850,
948855, 481759, 478478, 480470, 946485, 929695, 483604, 472300, 941174, 893437, 932813, 943792, 483392, 491637, 490335, 490564, 314874, 481613, 490142, 322266, 488686, 495448, 479866, 474843, 929066,
476644, 481950, 906998, 486415, 355122, 915259, 476029, 474978, 479836

Targets with a motif in a conserved element (173):
315436, 315892, 316436, 316945, 318821, 319024, 319456, 319696, 320567, 320665, 321672, 334119, 342751, 346398, 350146, 350357, 353618, 354257, 356828, 359088, 359205, 470534, 470920, 471018, 471375,
471515, 471685, 472576, 472978, 473050, 474229, 474951, 475115, 476383, 476480, 476793, 477137, 478147, 478165, 478354, 478877, 479057, 479200, 479327, 479377, 479857, 480077, 480086, 480851, 481870,
482809, 482810, 482870, 483415, 483606, 483923, 484340, 484913, 485341, 485945, 486516, 486542, 486566, 486567, 486577, 486578, 486623, 486949, 486997, 487046, 487080, 487526, 487557, 487977, 488079,
488404, 488450, 488907, 489258, 489493, 490020, 490390, 490593, 490638, 490825, 491000, 491087, 491885, 492966, 492978, 493104, 493105, 493126, 493268, 493456, 493457, 493483, 493510, 493849, 494707,
494864, 495292, 495914, 496016, 496591, 496706, 497283, 889762, 892302, 892466, 892520, 892739, 897660, 900724, 904771, 905775, 905913, 908145, 908150, 909435, 913079, 918785, 919466, 919563, 921700,
922278, 922794, 922801, 922854, 922904, 925648, 925672, 927108, 928624, 931350, 931690, 931996, 931998, 932812, 934984, 934985, 935169, 937399, 939686, 939849, 939859, 939941, 940641, 940783, 940828,
940838, 941112, 941765, 942918, 943181, 943267, 943524, 943979, 944494, 945162, 945603, 945706, 946406, 946663, 947029, 947691, 947850, 948912, 949389, 949878, 950472, 951637, 952155
